One subsystem of EMBL GEMs Acidihalobacter prosperus F5, a genome-scale metabolic model of Acidihalobacter prosperus F5: 3 reactions and 6 genes.
The model file names no subsystems; reactions are grouped by the subsystem or pathway that their identifiers have in BiGG, VMH, KEGG or MetaCyc, so a group may be only a fragment of its pathway.

1. Glutamine synthetase, EC 6.3.1.2
   ATP + L-Glutamate + Ammonium => ADP + L-Glutamine + H+ + Phosphate  (cytosol)
   Genes: WP_070077798.1 or WP_070079611.1

2. Glutamate synthase (NADPH), EC 1.4.1.13
   2-Oxoglutarate + L-Glutamine + H+ + NADPH => 2 L-Glutamate + NADP+  (cytosol)
   Genes: WP_070077154.1 and WP_070077167.1

3. Glutamate Decarboxylase, EC 4.1.1.15
   L-Glutamate + H+ => 4-Aminobutanoate + CO2  (cytosol)
   Genes: WP_070077718.1 or WP_070079523.1

Genes: WP_070077798.1, WP_070079611.1, WP_070077718.1, WP_070079523.1, WP_070077154.1, WP_070077167.1

Subsystem: Glutamate metabolism